Organism: Canis familiaris

Inferred computationally, by protein orthology, from the curated human pathway; names of forms and residue numbers follow that pathway's proteins.

Steps (the source gives no order):

Reaction 1: Proteasomal cleavage of intracellular substrate (PA28-alpha-beta-20S proteasome catalyst)
Equation: H2O + antigenic substrate => oligopeptide fragment (8-16aa) + oligopeptide fragment (3-7aa) + oligopeptide
Location: cytosol
Catalysed by: PA28-alpha-beta-20S proteasome, endopeptidase activity (active unit: PSMB5(60-263), PSMB6(35-239), PSMB7(44-277))
Where:
  oligopeptide fragment (8-16aa) = oligopeptide
  oligopeptide fragment (3-7aa) = oligopeptide
  PA28-alpha-beta-20S proteasome = complex of PA28-alpha-beta heteroheptamer, 20S core particle
  PA28-alpha-beta heteroheptamer = complex of 4 PSME1, 3 PSME2
  20S core particle = complex of 2 20S CP inner ring, 2 20S CP outer ring
  20S CP inner ring = complex of PSMB7(44-277), PSMB1(29-241), PSMB3, PSMB6(35-239), Ghost homologue of PSMB4, PSMB5(60-263), PSMB2
  20S CP outer ring = complex of PSMA5, PSMA2, PSMA1, Homologues of PSMA6, PSMA7, PSMA4, PSMA3
  Homologues of PSMA6 = any of PSMA6 (LOC100686569), A0A8I3PJW0
PMID: 32978409, 38326304, 33531497, 35858375, 37759726
Follows, from another pathway: Formation of the PA28-alpha-beta-20S proteasome
Leads on, in another pathway, to: Trimming of N-ter extended precursor fragments by cytosolic aminopeptidases

Reaction 2: Proteasomal cleavage of intracellular substrate (immunoproteasome catalyst)
Equation: H2O + antigenic substrate => oligopeptide fragment (8-16aa) + oligopeptide fragment (3-7aa) + oligopeptide
Location: cytosol
Catalysed by: Immunoproteasome, endopeptidase activity (active unit: PSMB10(40-273), PSMB8(73-276), PSMB9(21-219))
Where:
  Immunoproteasome = complex of PA28-alpha-beta heteroheptamer, 20S immunoproteasome core particle
  20S immunoproteasome core particle = complex of 2 20S CP immunoproteasome inner ring, 2 20S CP outer ring
  20S CP immunoproteasome inner ring = complex of PSMB7(44-277), PSMB3, PSMB9(21-219), PSMB6(35-239), Ghost homologue of PSMB4, PSMB10(40-273), PSMB8(73-276)
PMID: 37141766, 33262340, 27049119, 20351195, 17039255, 35563886, 15224092, 15908954, 22822185, 35799704, 23495936, 30479383, 30061897, 38600324, 24418325, 38326304, 25688236, 26636107, 25033340, 15944226, 16818754, 11350924, 37352349, 29167449, 38458995, 19917696, 33531497, 35858375
Leads on, in another pathway, to: Trimming of N-ter extended precursor fragments by cytosolic aminopeptidases

Participating genes (19): A0A8I3PJW0, LOC100686569, PSMA1, PSMA2, PSMA3, PSMA4, PSMA5, PSMA7, PSMB1, PSMB10, PSMB2, PSMB3, PSMB5, PSMB6, PSMB7, PSMB8, PSMB9, PSME1, PSME2

These steps make up the pathway: Antigen processing: Ub, ATP-independent proteasomal degradation
Reactome R-CFA-9912633; GO: proteasomal ubiquitin-independent protein catabolic process (GO:0010499)

Part of: Class I MHC mediated antigen processing & presentation

PMID: 38287148, 37201526, 15571818, 25912419, 33729481, 27176742, 35477760, 33262340, 27049119, 17039255, 35563886, 37764516, 22822185, 23495936, 37759726, 29636472, 30479383, 32978409, 38326304, 25033340, 35159231, 37352349, 29167449, 33498876, 33531497, 35858375